Organism: Anaerosacchariphilus polymeriproducens. Proteins placed by automatic annotation (unreviewed entries).

Other members. Genes: DWV06_03785 (A0A371AYF9)

Pathway: guanine degradation (purine metabolism) in Anaerosacchariphilus polymeriproducens.
